3-deoxy-D-manno-octulosonate biosynthesis in Escherichia fergusonii ATCC 35469

Class: Carbohydrate biosynthesis. Proteins placed by automatic annotation (unreviewed entries).

Sub-pathway: 3-deoxy-D-manno-octulosonate from D-ribulose 5-phosphate
Step 3 of 3: 3-deoxy-manno-octulosonate-8-phosphatase (EC 3.1.3.45). Genes: kdsC (EFER_3175, B7LR65)
  3-deoxy-alpha-D-manno-2-octulosonate-8-phosphate + H2O = 3-deoxy-alpha-D-manno-oct-2-ulosonate + phosphate [RHEA:11500]
